KBase model GCF_000024465.1: Alanine, aspartate and glutamate metabolism
Organism: Puniceispirillum marinum (SeqCode)
13 reactions and 20 genes.
The model file names no subsystems; reactions are grouped by the subsystem or pathway that their identifiers have in BiGG, VMH, KEGG or MetaCyc, so a group may be only a fragment of its pathway.

1. Succinate-semialdehyde:NADP+ oxidoreductase, EC 1.2.1.16, 1.2.1.79
   H2O + NADP + 4-Oxobutanoate => NADPH + Succinate + 2 H+  (cytosol)
   Genes: SAR116_RS07345
   KEGG R00714

2. (S)-1-pyrroline-5-carboxylate:NAD+ oxidoreductase, EC 1.5.1.12
   2 H2O + NAD + 1-Pyrroline-5-carboxylate <=> NADH + L-Glutamate + H+  (cytosol)
   Genes: SAR116_RS04905
   KEGG R00707

3. L-glutamine:D-fructose-6-phosphate isomerase (deaminating), EC 2.6.1.16
   L-Glutamine + D-fructose-6-phosphate <=> L-Glutamate + D-Glucosamine phosphate  (cytosol)
   Genes: SAR116_RS03615
   KEGG R00768

4. L-Glutamate:NAD+ oxidoreductase (deaminating), EC 1.4.1.2, 1.4.1.3, 1.4.1.4
   H2O + NAD + L-Glutamate <=> NADH + NH3 + 2-Oxoglutarate + H+  (cytosol)
   Genes: SAR116_RS02340
   KEGG R00243

5. L-Glutamate:NADP+ oxidoreductase (deaminating), EC 1.4.1.3, 1.4.1.4
   H2O + NADP + L-Glutamate <=> NADPH + NH3 + 2-Oxoglutarate + H+  (cytosol)
   Genes: SAR116_RS02340
   KEGG R00248

6. L-Aspartate:2-oxoglutarate aminotransferase, EC 2.6.1.1
   2-Oxoglutarate + L-Aspartate <=> L-Glutamate + Oxaloacetate  (cytosol)
   Genes: SAR116_RS10390 and SAR116_RS11350 and SAR116_RS03985 and SAR116_RS04960 and SAR116_RS00260 and SAR116_RS11055
   KEGG R00355

7. L-Glutamate:ammonia ligase (ADP-forming), EC 6.3.1.2
   ATP + NH3 + L-Glutamate => ADP + Phosphate + L-Glutamine + H+  (cytosol)
   Genes: SAR116_RS00520 and SAR116_RS08805
   KEGG R00253

8. L-aspartate:L-glutamine amido-ligase (AMP-forming), EC 6.3.5.4
   H2O + ATP + L-Aspartate + L-Glutamine => PPi + AMP + L-Glutamate + 2 H+ + L-Asparagine  (cytosol)
   Genes: SAR116_RS10090
   KEGG R00578

9. L-Glutamate:NADP+ oxidoreductase (transaminating), EC 1.4.1.13
   NADP + 2 L-Glutamate <=> NADPH + 2-Oxoglutarate + L-Glutamine + H+  (cytosol)
   Genes: SAR116_RS06315 and SAR116_RS08810 and SAR116_RS06320
   KEGG R00114

10. L-Glutamine amidohydrolase, EC 3.5.1.2, 3.5.1.38, 6.3.5.4
   H2O + L-Glutamine => NH3 + L-Glutamate  (cytosol)
   Genes: SAR116_RS03505
   KEGG R00256

11. L-Alanine:NAD+ oxidoreductase (deaminating), EC 1.4.1.1
   H2O + NAD + L-Alanine <=> NADH + NH3 + Pyruvate + H+  (cytosol)
   Genes: SAR116_RS13025
   KEGG R00396

12. L-Citrulline:L-aspartate ligase (AMP-forming), EC 6.3.4.5
   ATP + L-Aspartate + Citrulline <=> PPi + AMP + 2 H+ + L-Argininosuccinate  (cytosol)
   Genes: SAR116_RS07325
   KEGG R01954

13. 2-(Nomega-L-arginino)succinate arginine-lyase (fumarate-forming), EC 4.3.2.1
   L-Argininosuccinate <=> L-Arginine + Fumarate  (cytosol)
   Genes: SAR116_RS09590
   KEGG R01086

Genes: SAR116_RS07345, SAR116_RS10090, SAR116_RS09590, SAR116_RS03615, SAR116_RS04905, SAR116_RS02340, SAR116_RS00520, SAR116_RS08805, SAR116_RS03505, SAR116_RS13025, SAR116_RS10390, SAR116_RS11350, SAR116_RS03985, SAR116_RS04960, SAR116_RS00260, SAR116_RS11055, SAR116_RS07325, SAR116_RS06315, SAR116_RS08810, SAR116_RS06320